Pyruvate metabolism in Mycobacterium colombiense CECT 3035
Subsystem of EMBL GEMs Mycobacterium colombiense CECT 3035, a genome-scale metabolic model of Mycobacterium colombiense CECT 3035. It holds 13 reactions and 17 genes.
The model file names no subsystems; reactions are grouped by the subsystem or pathway that their identifiers have in BiGG, VMH, KEGG or MetaCyc, so a group may be only a fragment of its pathway.

1. Acetate kinase (ACKr), EC 2.7.2.15
   Acetate + ATP <-> Acetyl phosphate + ADP  (cytosol)
   Genes: MCOL_RS01430 [WP_007768510_1]

2. Phosphotransacetylase (PTAr), EC 2.3.1.8
   Acetyl-CoA + Phosphate <-> Acetyl phosphate + Coenzyme A  (cytosol)
   Genes: pta [WP_007768511_1]

3. Acetyl-CoA synthetase (ACS), EC 6.2.1.1
   Acetate + ATP + Coenzyme A -> Acetyl-CoA + AMP + Diphosphate  (cytosol)
   Genes: acs [WP_007772244_1] or MCOL_RS22660 [WP_085977890_1]

4. Acetaldehyde dehydrogenase (acetylating) (ACALD), EC 1.2.1.10
   Acetaldehyde + Coenzyme A + Nicotinamide adenine dinucleotide <-> Acetyl-CoA + H+ + Nicotinamide adenine dinucleotide - reduced  (cytosol)
   Genes: MCOL_RS13000 [WP_007772459_1]

5. Aldose reductase (acetol) (ALR3)
   Acetol + H+ + Nicotinamide adenine dinucleotide phosphate - reduced -> (S)-Propane-1,2-diol + Nicotinamide adenine dinucleotide phosphate  (cytosol)

6. (S)-Malate:(acceptor) oxidoreductase (DMALRED), EC 1.1.5.4
   Flavin adenine dinucleotide oxidized + L-Malate -> Flavin adenine dinucleotide reduced + Oxaloacetate  (cytosol)
   Genes: mqo [WP_007775147_1]

7. D-Lactaldehyde NAD+ oxidoreductase (glutathione-formylating) (LALDO)
   Reduced glutathione + D-Lactaldehyde + Nicotinamide adenine dinucleotide <-> H+ + (R)-S-Lactoylglutathione + Nicotinamide adenine dinucleotide - reduced  (cytosol)
   Genes: MCOL_RS06250 [WP_007770450_1] or MCOL_RS13345 [WP_007772563_1] or MCOL_RS03305 [WP_040629494_1]

8. D-lactate dehydrogenase (LDH_D), EC 1.1.1.28
   D-Lactate + Nicotinamide adenine dinucleotide <-> H+ + Nicotinamide adenine dinucleotide - reduced + Pyruvate  (cytosol)

9. Pyruvate flavodoxin oxidoreductase (PFOR), EC 1.2.7.-, 1.2.7.1
   Coenzyme A + H+ + Pyruvate + Flavodoxin (oxidized) - obsolete -> Acetyl-CoA + CO2 + Flavodoxin (reduced) - obsolete  (cytosol)
   Genes: WP_007771080.1 and MCOL_RS18050 [WP_007774031_1]

10. Pyruvate decarboxylase (PYRDC), EC 4.1.1.1
   H+ + Pyruvate -> Acetaldehyde + CO2  (cytosol)
   Genes: MCOL_RS02780 [WP_007769222_1]

11. Alcohol dehydrogenase  reverse rxn  acetaldehyde   ethanol (ALCD2ir), EC 1.1.1.71
   Acetaldehyde + H+ + Nicotinamide adenine dinucleotide - reduced -> Ethanol + Nicotinamide adenine dinucleotide  (cytosol)
   Genes: MCOL_RS09210 [WP_040629870_1]

12. Alcohol dehydrogenase (ethanol) (ALCD2x), EC 1.1.1.71
   Ethanol + Nicotinamide adenine dinucleotide <-> Acetaldehyde + H+ + Nicotinamide adenine dinucleotide - reduced  (cytosol)
   Genes: MCOL_RS06025 [WP_007770386_1] or MCOL_RS06250 [WP_007770450_1] or MCOL_RS08960 [WP_007771264_1] or MCOL_RS13345 [WP_007772563_1] or MCOL_RS17960 [WP_007774008_1] or MCOL_RS03305 [WP_040629494_1] or MCOL_RS09210 [WP_040629870_1]

13. L LACD (L_LACD)
   L-Lactate + 2 Ferricytochrome c -> Pyruvate + 2 Ferrocytochrome c C42H53FeN8O6S2  (cytosol)
   Genes: mftD [WP_007773603_1]

Genes: MCOL_RS13000, MCOL_RS01430, acs, MCOL_RS22660, MCOL_RS09210, MCOL_RS06025, MCOL_RS06250, MCOL_RS08960, MCOL_RS13345, MCOL_RS17960, MCOL_RS03305, mqo, mftD, WP_007771080.1, MCOL_RS18050, pta, MCOL_RS02780